D-tagatose 6-phosphate degradation in Desulforamulus ruminis DSM 2154

Class: Carbohydrate metabolism. Proteins placed by automatic annotation (unreviewed entries).

Sub-pathway: D-glyceraldehyde 3-phosphate and glycerone phosphate from D-tagatose 6-phosphate
Step 1 of 2: tagatose-6-phosphate kinase (EC 2.7.1.144). Genes: Desru_3819 (F6DQM2)
  D-tagatofuranose 6-phosphate + ATP = D-tagatofuranose 1,6-bisphosphate + ADP + H(+) [RHEA:12420]
